Organism: Humulus lupulus var. lupulus

Inferred computationally, by protein orthology, from the curated rice pathway; names of forms and residue numbers follow that pathway's proteins.

Steps, following the curated links (steps without a link are placed after those that make their inputs):

Reaction 1: Tryptophan aminotransferase
Inputs: 2OG + L-Trp
Outputs: L-Glu + indole-3-pyruvate
Compartment: cytosol
Enzyme or catalyst: Homologues of Tryptophan aminotransferase (LOC_OS05G07720.1), L-tryptophan:2-oxoglutarate transaminase activity (EC 2.6.1.27)
Where:
  2OG = 2-oxoglutarate(2-)
  L-Trp = L-tryptophan zwitterion
  L-Glu = L-glutamate(1-)
  indole-3-pyruvate = 3-(indol-3-yl)pyruvic acid
  Homologues of Tryptophan aminotransferase (LOC_OS05G07720.1) = any of HUMLU_pri_000489F.g26.t1, HUMLU_pri_001709F.g31.t1, HUMLU_pri_000282F.g30.t2, HUMLU_pri_000404F.g6.t2
Followed by: step 2

Reaction 2: Indole-3-pyruvate decarboxylase
Inputs: indole-3-pyruvate
Outputs: CO2 + indole acetaldehyde
Compartment: cytosol
Enzyme or catalyst: Indole-3-pyruvic acid decarboxylase, indolepyruvate decarboxylase activity (EC 4.1.1.74)
Where:
  indole acetaldehyde = indol-3-ylacetaldehyde
  Indole-3-pyruvic acid decarboxylase = any of Homologues of Indole-3-pyruvic acid decarboxylase (LOC_OS07G49250.1), Homologues of tartronate-semialdehyde synthase
  Homologues of Indole-3-pyruvic acid decarboxylase (LOC_OS07G49250.1) = any of HUMLU_pri_000198F.g67.t1, HUMLU_pri_000080F.g17.t1
  Homologues of tartronate-semialdehyde synthase = any of HUMLU_pri_000198F.g67.t1, HUMLU_pri_000080F.g17.t1
Followed by: step 9

Reaction 3: indole-3-pyruvate+O2+NADPH+H+->indole-3-acetate+CO2+NADP++H2O
Inputs: indole-3-pyruvate + O2 + NADPH + H+
Outputs: IAA + CO2 + NADP+ + H2O
Compartment: cytosol
Where:
  IAA = indole-3-acetic acid

Reaction 4: L-tryptophan+NADPH+O2->indole-3-acetaldoxime+CO2+NADP++H2O
Inputs: L-Trp + NADPH + H+ + O2
Outputs: indole-3-acetaldoxime + CO2 + NADP+ + H2O
Compartment: cytosol
Enzyme or catalyst: Homologues of Tryptophan monooxygenase (LOC_OS04G08828.1), tryptophan N-monooxygenase activity (EC 1.14.14.156)
Where:
  indole-3-acetaldoxime = indol-3-ylacetaldehyde oxime
  Homologues of Tryptophan monooxygenase (LOC_OS04G08828.1) = any of HUMLU_pri_009899F.g2.t1, HUMLU_pri_003044F.g16.t1, HUMLU_pri_003044F.g20.t1, HUMLU_pri_008375F.g6.t1, HUMLU_pri_005187F.g9.t1, HUMLU_pri_007119F.g5.t1, HUMLU_pri_007119F.g3.t1, HUMLU_pri_003044F.g10.t1, HUMLU_pri_008269F.g2.t1, HUMLU_pri_003044F.g18.t1, HUMLU_pri_003044F.g15.t1, HUMLU_pri_009899F.g5.t1, HUMLU_pri_003044F.g23.t1, HUMLU_pri_003044F.g13.t1, HUMLU_pri_004537F.g7.t1, HUMLU_pri_004537F.g12.t1
Followed by: step 5, step 9

Reaction 5: indole-3-acetaldoxime->indole-3-acetonitrile+H2O
Inputs: indole-3-acetaldoxime
Outputs: indole-3-acetonitrile + H2O
Compartment: cytosol
Enzyme or catalyst: Homologues of Indole-3-acetaldoxime dehydratase (LOC_OS01G12740.1), indoleacetaldoxime dehydratase activity (EC 4.8.1.3)
Where:
  Homologues of Indole-3-acetaldoxime dehydratase (LOC_OS01G12740.1) = any of HUMLU_pri_001004F.g3.t1, HUMLU_pri_000238F.g11.t1, HUMLU_pri_003828F.g1.t1, HUMLU_pri_001649F.g6.t1, HUMLU_pri_005653F.g7.t2, HUMLU_pri_001313F.g30.t1, HUMLU_pri_001313F.g17.t1, HUMLU_pri_003653F.g7.t1, HUMLU_pri_004391F.g5.t1, HUMLU_pri_000241F.g83.t1, HUMLU_pri_001313F.g31.t1, HUMLU_pri_000860F.g38.t1, HUMLU_pri_009791F.g1.t1, HUMLU_pri_001004F.g2.t1, HUMLU_pri_000860F.g36.t1, HUMLU_pri_001004F.g25.t1, HUMLU_pri_001004F.g8.t2, HUMLU_pri_001313F.g15.t1, HUMLU_pri_002965F.g38.t1, HUMLU_pri_007959F.g1.t1
Followed by: step 6

Reaction 6: indole-3-acetonitrile+H2O->ammonia+indole-3-acetate
Inputs: indole-3-acetonitrile + H2O
Outputs: NH3 + IAA
Compartment: cytosol
Enzyme or catalyst: Homologues of Indole-3-acetonitrile nitrilase (LOC_OS02G42330.1), nitrilase activity (EC 3.5.5.1)
Where:
  Homologues of Indole-3-acetonitrile nitrilase (LOC_OS02G42330.1) = any of HUMLU_pri_001961F.g18.t1, HUMLU_pri_002487F.g9.t1

Reaction 7: Aromatic-L-amino-acid decarboxylase
Inputs: L-Trp
Outputs: CO2 + tryptamine
Compartment: cytosol
Enzyme or catalyst: Homologues of Tryptophan decarboxylase (LOC_OS08G04560.1), aromatic-L-amino-acid decarboxylase activity (EC 4.1.1.28)
Where:
  Homologues of Tryptophan decarboxylase (LOC_OS08G04560.1) = any of HUMLU_pri_002139F.g20.t1, HUMLU_pri_001553F.g40.t1, HUMLU_pri_001553F.g21.t1, HUMLU_pri_001553F.g32.t1, HUMLU_pri_000922F.g9.t1, HUMLU_pri_001014F.g54.t1, HUMLU_pri_001477F.g27.t1, HUMLU_pri_001553F.g2.t1, HUMLU_pri_002707F.g30.t1, HUMLU_pri_001014F.g59.t1, HUMLU_pri_001462F.g16.t1, HUMLU_pri_000129F.g42.t1, HUMLU_pri_001553F.g14.t1, HUMLU_pri_001553F.g30.t1, HUMLU_pri_002139F.g18.t1, HUMLU_pri_001014F.g55.t1, HUMLU_pri_001553F.g6.t1, HUMLU_pri_001553F.g8.t1, HUMLU_pri_001553F.g36.t1, HUMLU_pri_000129F.g33.t1, HUMLU_pri_006484F.g9.t1, HUMLU_pri_001014F.g62.t1, HUMLU_pri_005576F.g1.t1, HUMLU_pri_005576F.g8.t1, HUMLU_pri_002139F.g8.t1, HUMLU_pri_002139F.g22.t1, HUMLU_pri_005576F.g13.t1, HUMLU_pri_006484F.g7.t1, HUMLU_pri_006484F.g8.t1, HUMLU_pri_005076F.g7.t1, HUMLU_pri_001553F.g23.t1, HUMLU_pri_000326F.g117.t1, HUMLU_pri_006484F.g6.t1
Followed by: step 8, step 10
Leads on, in another pathway, to: Strictosidine synthase; tryptamine+NAD(P)H+H++O2->serotonin+NAD(P)++H2

Reaction 8: tryptamine+H2O+O2->ammonia+indole acetaldehyde+H2O2
Inputs: tryptamine + H2O + O2
Outputs: NH3 + indole acetaldehyde + H2O2
Compartment: cytosol
Enzyme or catalyst: HUMLU_pri_000536F.g8.t1, primary methylamine oxidase activity (EC 1.4.3.21)
Followed by: step 9

Reaction 9: Indole-3-acetaldehyde oxidase
Inputs: indole acetaldehyde + O2 + H2O
Outputs: IAA + H2O2
Compartment: cytosol
Enzyme or catalyst: Homologues of Indole-3-acetaldehyde oxidase (LOC_OS07G18120.1), indole-3-acetaldehyde oxidase activity (EC 1.2.3.7)
Where:
  Homologues of Indole-3-acetaldehyde oxidase (LOC_OS07G18120.1) = any of HUMLU_pri_002349F.g8.t1, HUMLU_pri_000195F.g47.t3

Reaction 10: tryptamine+O2+NADPH->N-hydroxyl-tryptamine+H2O+NADP+
Inputs: tryptamine + O2 + NADPH + H+
Outputs: N-hydroxyl-tryptamine + H2O + NADP+
Compartment: cytosol
Enzyme or catalyst: Homologues of YUCCA like (LOC_OS01G45760.1), oxidoreductase activity, acting on paired donors, with incorporation or reduction of molecular oxygen, NAD(P)H as one donor, and incorporation of one atom of oxygen (EC 1.14.13)
Where:
  Homologues of YUCCA like (LOC_OS01G45760.1) = any of HUMLU_pri_000647F.g51.t1, HUMLU_pri_000668F.g17.t1, HUMLU_pri_000908F.g11.t1, HUMLU_pri_000668F.g21.t1, HUMLU_pri_001014F.g30.t1, HUMLU_pri_000495F.g33.t1, HUMLU_pri_000893F.g23.t1, HUMLU_pri_002060F.g2.t1, HUMLU_pri_006659F.g1.t1

Participating genes (89): HUMLU_pri_000080F.g17.t1, HUMLU_pri_000129F.g33.t1, HUMLU_pri_000129F.g42.t1, HUMLU_pri_000195F.g47.t3, HUMLU_pri_000198F.g67.t1, HUMLU_pri_000238F.g11.t1, HUMLU_pri_000241F.g83.t1, HUMLU_pri_000282F.g30.t2, HUMLU_pri_000326F.g117.t1, HUMLU_pri_000404F.g6.t2, HUMLU_pri_000489F.g26.t1, HUMLU_pri_000495F.g33.t1, HUMLU_pri_000536F.g8.t1, HUMLU_pri_000647F.g51.t1, HUMLU_pri_000668F.g17.t1, HUMLU_pri_000668F.g21.t1, HUMLU_pri_000860F.g36.t1, HUMLU_pri_000860F.g38.t1, HUMLU_pri_000893F.g23.t1, HUMLU_pri_000908F.g11.t1, HUMLU_pri_000922F.g9.t1, HUMLU_pri_001004F.g2.t1, HUMLU_pri_001004F.g25.t1, HUMLU_pri_001004F.g3.t1, HUMLU_pri_001004F.g8.t2, HUMLU_pri_001014F.g30.t1, HUMLU_pri_001014F.g54.t1, HUMLU_pri_001014F.g55.t1, HUMLU_pri_001014F.g59.t1, HUMLU_pri_001014F.g62.t1, HUMLU_pri_001313F.g15.t1, HUMLU_pri_001313F.g17.t1, HUMLU_pri_001313F.g30.t1, HUMLU_pri_001313F.g31.t1, HUMLU_pri_001462F.g16.t1, HUMLU_pri_001477F.g27.t1, HUMLU_pri_001553F.g14.t1, HUMLU_pri_001553F.g2.t1, HUMLU_pri_001553F.g21.t1, HUMLU_pri_001553F.g23.t1, HUMLU_pri_001553F.g30.t1, HUMLU_pri_001553F.g32.t1, HUMLU_pri_001553F.g36.t1, HUMLU_pri_001553F.g40.t1, HUMLU_pri_001553F.g6.t1, HUMLU_pri_001553F.g8.t1, HUMLU_pri_001649F.g6.t1, HUMLU_pri_001709F.g31.t1, HUMLU_pri_001961F.g18.t1, HUMLU_pri_002060F.g2.t1, HUMLU_pri_002139F.g18.t1, HUMLU_pri_002139F.g20.t1, HUMLU_pri_002139F.g22.t1, HUMLU_pri_002139F.g8.t1, HUMLU_pri_002349F.g8.t1, HUMLU_pri_002487F.g9.t1, HUMLU_pri_002707F.g30.t1, HUMLU_pri_002965F.g38.t1, HUMLU_pri_003044F.g10.t1, HUMLU_pri_003044F.g13.t1, HUMLU_pri_003044F.g15.t1, HUMLU_pri_003044F.g16.t1, HUMLU_pri_003044F.g18.t1, HUMLU_pri_003044F.g20.t1, HUMLU_pri_003044F.g23.t1, HUMLU_pri_003653F.g7.t1, HUMLU_pri_003828F.g1.t1, HUMLU_pri_004391F.g5.t1, HUMLU_pri_004537F.g12.t1, HUMLU_pri_004537F.g7.t1, HUMLU_pri_005076F.g7.t1, HUMLU_pri_005187F.g9.t1, HUMLU_pri_005576F.g1.t1, HUMLU_pri_005576F.g13.t1, HUMLU_pri_005576F.g8.t1, HUMLU_pri_005653F.g7.t2, HUMLU_pri_006484F.g6.t1, HUMLU_pri_006484F.g7.t1, HUMLU_pri_006484F.g8.t1, HUMLU_pri_006484F.g9.t1, HUMLU_pri_006659F.g1.t1, HUMLU_pri_007119F.g3.t1, HUMLU_pri_007119F.g5.t1, HUMLU_pri_007959F.g1.t1, HUMLU_pri_008269F.g2.t1, HUMLU_pri_008375F.g6.t1, HUMLU_pri_009791F.g1.t1, HUMLU_pri_009899F.g2.t1, HUMLU_pri_009899F.g5.t1

Name of the pathway: IAA biosynthesis I
Plant Reactome R-HLP-1119486; GO: obsolete indoleacetic acid biosynthetic process via tryptophan (GO:0009848)

Part of: Hormone signaling, transport, and metabolism